Organism: Planctomyces bekefii. Proteins placed by automatic annotation (unreviewed entries).

Member: undecaprenyldiphospho-muramoylpentapeptide beta-N-acetylglucosaminyltransferase (EC 2.4.1.227). Genes: murG (E3A20_08180, A0A5C6M608)
  di-trans,octa-cis-undecaprenyl diphospho-N-acetyl-alpha-D-muramoyl-L-alanyl-D-glutamyl-meso-2,6-diaminopimeloyl-D-alanyl-D-alanine + UDP-N-acetyl-alpha-D-glucosamine = di-trans,octa-cis-undecaprenyl diphospho-[N-acetyl-alpha-D-glucosaminyl-(1->4)]-N-acetyl-alpha-D-muramoyl-L-alanyl-D-glutamyl-meso-2,6-diaminopimeloyl-D-alanyl-D-alanine + UDP + H(+) [RHEA:31227]
Member: lipid II isoglutaminyl synthase (glutamine-hydrolyzing) (EC 6.3.5.13). Genes: murT (E3A20_05380, A0A5C6MAD4)
  beta-D-GlcNAc-(1->4)-Mur2Ac(oyl-L-Ala-gamma-D-Glu-L-Lys-D-Ala-D-Ala)-di-trans,octa-cis-undecaprenyl diphosphate + L-glutamine + ATP + H2O = beta-D-GlcNAc-(1->4)-Mur2Ac(oyl-L-Ala-D-isoglutaminyl-L-Lys-D-Ala-D-Ala)-di-trans,octa-cis-undecaprenyl diphosphate + L-glutamate + ADP + phosphate + H(+) [RHEA:57928]
  beta-D-GlcNAc-(1->4)-Mur2Ac(oyl-L-Ala-gamma-D-O-P-Glu-L-Lys-D-Ala-D-Ala)-di-trans,octa-cis-undecaprenyl diphosphate + NH4(+) = beta-D-GlcNAc-(1->4)-Mur2Ac(oyl-L-Ala-D-isoglutaminyl-L-Lys-D-Ala-D-Ala)-di-trans,octa-cis-undecaprenyl diphosphate + phosphate + H(+) [RHEA:57932]
  beta-D-GlcNAc-(1->4)-Mur2Ac(oyl-L-Ala-gamma-D-Glu-L-Lys-D-Ala-D-Ala)-di-trans,octa-cis-undecaprenyl diphosphate + ATP = beta-D-GlcNAc-(1->4)-Mur2Ac(oyl-L-Ala-gamma-D-O-P-Glu-L-Lys-D-Ala-D-Ala)-di-trans,octa-cis-undecaprenyl diphosphate + ADP [RHEA:59488]
Other members. Genes: E3A20_23730 (A0A5C6M2J7)

Pathway: peptidoglycan biosynthesis (cell wall biogenesis) in Planctomyces bekefii.
